Pentose phosphate pathway in Weissella kandleri DSM 20593
Subsystem of EMBL GEMs Weissella kandleri DSM 20593, a genome-scale metabolic model of Weissella kandleri DSM 20593. It holds 8 reactions and 7 genes.
The model file names no subsystems; reactions are grouped by the subsystem or pathway that their identifiers have in BiGG, VMH, KEGG or MetaCyc, so a group may be only a fragment of its pathway.

1. Glucose 6-phosphate dehydrogenase (G6PDH2r), EC 1.1.1.49
   D-Glucose 6-phosphate + NADP+ ⇌ 6-phospho-D-glucono-1,5-lactone + H+ + NADPH  (cytosol)
   Genes: WP_057754290.1

2. 6-phosphogluconolactonase (PGL), EC 3.1.1.31
   6-phospho-D-glucono-1,5-lactone + H2O → 6-Phospho-D-gluconate + H+  (cytosol)
   Genes: WP_057754755.1

3. 6-phosphogluconate dehydratase (EDD), EC 4.2.1.12
   6-Phospho-D-gluconate → 2-Dehydro-3-deoxy-D-gluconate 6-phosphate + H2O  (cytosol)

4. 2-dehydro-3-deoxy-phosphogluconate aldolase (EDA), EC 4.1.2.55
   2-Dehydro-3-deoxy-D-gluconate 6-phosphate → Glyceraldehyde 3-phosphate + Pyruvate  (cytosol)

5. Phosphogluconate dehydrogenase (GND), EC 1.1.1.44
   6-Phospho-D-gluconate + NADP+ → CO2 + NADPH + D-Ribulose 5-phosphate  (cytosol)
   Genes: WP_057754098.1 or WP_057755726.1

6. Ribulose 5-phosphate 3-epimerase (RPE), EC 5.1.3.1
   D-Ribulose 5-phosphate ⇌ D-Xylulose 5-phosphate  (cytosol)
   Genes: WP_057755095.1

7. Ribose-5-phosphate isomerase (RPI), EC 5.3.1.6
   Alpha-D-Ribose 5-phosphate ⇌ D-Ribulose 5-phosphate  (cytosol)
   Genes: WP_057756375.1

8. Glucose 6 phosphate isomerase (G6PI), EC 5.3.1.9
   D-Glucose 6-phosphate ⇌ Beta D glucose 6 phosphate  (cytosol)
   Genes: WP_057754557.1